Organism: Cellulomonas cellasea DSM 20118. Proteins placed by automatic annotation (unreviewed entries).

Sub-pathway: L-leucine from 3-methyl-2-oxobutanoate
Step 1 of 4: 2-isopropylmalate synthase (EC 2.3.3.13). Genes: leuA (Q760_17725, A0A0A0B7F0)
  3-methyl-2-oxobutanoate + acetyl-CoA + H2O = (2S)-2-isopropylmalate + CoA + H(+) [RHEA:21524]
Step 2 of 4: 3-isopropylmalate dehydratase (EC 4.2.1.33). Genes: leuC (Q760_00985, A0A0A0B5M5), leuD (Q760_00990, A0A0A0B6S5)
  (2R,3S)-3-isopropylmalate = (2S)-2-isopropylmalate [RHEA:32287]
Step 3 of 4: 3-isopropylmalate dehydrogenase (EC 1.1.1.85). Genes: leuB (Q760_10405, A0A0A0BA55)
  (2R,3S)-3-isopropylmalate + NAD(+) = 4-methyl-2-oxopentanoate + CO2 + NADH [RHEA:32271]
Step 4 of 4: branched-chain-amino-acid transaminase (EC 2.6.1.42). Genes: Q760_10400 (A0A0A0BCC6)
  L-valine + 2-oxoglutarate = 3-methyl-2-oxobutanoate + L-glutamate [RHEA:24813]
  L-isoleucine + 2-oxoglutarate = (S)-3-methyl-2-oxopentanoate + L-glutamate [RHEA:24801]
  L-leucine + 2-oxoglutarate = 4-methyl-2-oxopentanoate + L-glutamate [RHEA:18321]

Pathway: L-leucine biosynthesis (amino-acid biosynthesis) in Cellulomonas cellasea DSM 20118.
